KDO(2)-lipid A biosynthesis in Antarctobacter albus

Class: Glycolipid biosynthesis. Proteins placed by automatic annotation (unreviewed entries).

Other members. Genes: acpP (OA50_03248, A0A0B3S6C2)
